A KEGG organism pathway
Organism: Ilyobacter polytropus (Prokaryotes > Bacteria > Fusobacteriota > Ilyobacter)
Genes are placed on KEGG's reference pathway by orthology. The organism may not use every step.

Reactions:
  dTDP-glucose => dTDP-4-oxo-6-deoxy-D-glucose. dTDP-glucose <=> dTDP-4-oxo-6-deoxy-D-glucose + H2O (R06513, EC 4.2.1.46). Catalysed by dTDP-glucose 4,6-dehydratase: Ilyop_2319, Ilyop_2749.
  (S)-4-Hydroxymandelate => 4-Hydroxyphenylglyoxylate. (S)-4-Hydroxymandelate + Oxygen <=> 4-Hydroxyphenylglyoxylate + Hydrogen peroxide (R06633, EC 1.1.3.46). Catalysed by 4-hydroxymandelate oxidase: Ilyop_0744.

This pathway is Biosynthesis of vancomycin group antibiotics - Ilyobacter polytropus.
KEGG pathway ipo01055
Class: Metabolism > Metabolism of terpenoids and polyketides
